MapMan bin: Vesicle trafficking > clathrin coated vesicle (CCV) machinery
Species: Arabidopsis thaliana
Database: MapMan bin assignment (Mercator4 X4, Ensembl Plants 39)
Identifier: 22.1
Parent bin: Vesicle trafficking
Child terms with annotated genes: Vesicle trafficking > clathrin coated vesicle (CCV) machinery > clathrin triskelion (5); Vesicle trafficking > clathrin coated vesicle (CCV) machinery > AP-1 trans-Golgi network cargo adaptor complex (7); Vesicle trafficking > clathrin coated vesicle (CCV) machinery > AP-2 cargo adaptor complex (5); Vesicle trafficking > clathrin coated vesicle (CCV) machinery > TPLATE AP-2 co-adaptor complex (8); Vesicle trafficking > clathrin coated vesicle (CCV) machinery > AP-3 Golgi to vacuole cargo adaptor complex (3); Vesicle trafficking > clathrin coated vesicle (CCV) machinery > CCV accessory factors (15); Vesicle trafficking > clathrin coated vesicle (CCV) machinery > CCV plasma membrane detachment (4)

Vesicle trafficking > clathrin coated vesicle (CCV) machinery > clathrin triskelion (5):
- AT3G08530 (Clathrin, heavy chain)
- AT2G20760 (Clathrin light chain protein)
- CLC2 (Clathrin light chain protein)
- AT3G51890 (Clathrin light chain protein)
- AT3G11130 (Clathrin, heavy chain)

Vesicle trafficking > clathrin coated vesicle (CCV) machinery > AP-1 trans-Golgi network cargo adaptor complex (7):
AP19, AT1G10730, AT1G23935, AT1G60070, AT4G11380, AT4G23460, GAMMA-ADAPTIN 1

Vesicle trafficking > clathrin coated vesicle (CCV) machinery > AP-2 cargo adaptor complex (5):
AT4G11380, alpha-ADR, AT5G46630, AT5G22780, AT4G23460

Vesicle trafficking > clathrin coated vesicle (CCV) machinery > TPLATE AP-2 co-adaptor complex (8):
AT1G21630 AT3G50590 AT1G20760 TPLATE AT4G32285 AT2G07360 AT1G15370 AT4G02650

Vesicle trafficking > clathrin coated vesicle (CCV) machinery > AP-3 Golgi to vacuole cargo adaptor complex (3):
PAT2, AT3G50860, delta-ADR

Vesicle trafficking > clathrin coated vesicle (CCV) machinery > CCV accessory factors (15):
AT4G02650, AT1G30280, AUL1, AT5G35200, AT5G57200, AT4G12780, AT1G05020, AT1G21660, AT4G36520, AT4G12770, AT4G25940, AT1G03050, JAC1, AT1G14910, AT3G16270

Vesicle trafficking > clathrin coated vesicle (CCV) machinery > CCV plasma membrane detachment (4):
ADL6, DL1, DL1D, DL1B
